A KEGG organism pathway
Organism: Geotrypetes seraphini (Gaboon caecilian) (Eukaryotes > Animals > Amphibians > Gymnophiona)
Derived from the reference map by orthology, which does not show that the pathway is active here.

Genes:
- 117360800: dipeptidyl peptidase 4-like [K01278; EC 3.4.14.5]
- EGFR (117353859): epidermal growth factor receptor isoform X1 [K04361; EC 2.7.10.1]
- CLDN4 (117349456): claudin-4 [K06087]
- CLDN3 (117349457): claudin-3 [K06087]
- 117359687: claudin-8-like [K06087]
- 117360578: claudin-4-like [K06087]
- CLDN23 (117360690): claudin-23 [K06087]
- 117362924: claudin-22-like [K06087]
- CLDN1 (117366309): claudin-1 [K06087]
- OCLN (117352149): occludin [K06088]
- 117365609: occludin [K06088]
- HSPG2 (117349425): basement membrane-specific heparan sulfate proteoglycan core protein [K06255]
- 117346593: CD9 antigen-like [K06460]
- 117361146: CD9 antigen-like [K06460]
- CD9 (117364046): CD9 antigen [K06460]
- CD63 (117357321): CD63 antigen [K06497]
- CD81 (117352197): CD81 antigen [K06508]
- LAMP2 (117360615): lysosome-associated membrane glycoprotein 2 isoform X1 [K06528]
- LAMP1 (117362774): lysosome-associated membrane glycoprotein 1 [K06528]
- EPCAM (117356742): epithelial cell adhesion molecule [K06737]
- TSG101 (117351955): tumor susceptibility gene 101 protein [K12183]
- CHMP4B (117345716): charged multivesicular body protein 4b [K12194]
- CHMP4A (117349954): charged multivesicular body protein 4a [K12194]
- VPS4B (117356046): vacuolar protein sorting-associated protein 4B [K12196]
- VPS4A (117359373): vacuolar protein sorting-associated protein 4A isoform X1 [K12196]
- CHMP1A (117359316): charged multivesicular body protein 1a [K12197]
- CHMP1B (117361003): charged multivesicular body protein 1b [K12197]
- PDCD6IP (117353877): programmed cell death 6-interacting protein isoform X1 [K12200]
- LDLR (117350266): low-density lipoprotein receptor isoform X1 [K12473]
- SCARB1 (117365069): scavenger receptor class B member 1 isoform X1 [K13885]
- SLC10A1 (117364233): hepatic sodium/bile acid cotransporter [K14341]
- CHMP7 (117362343): charged multivesicular body protein 7 [K15053]
- IST1 (117357018): vacuolar protein sorting-associated protein IST1 [K19476]
- TGOLN2 (117362451): trans-Golgi network integral membrane protein 2 [K27870]

This pathway is Virion - Hepatitis viruses - Geotrypetes seraphini (Gaboon caecilian).
KEGG pathway gsh03272
Class: Genetic Information Processing > Information processing in viruses
